Organism: Canis lupus familiaris

Ligands in cell-cell communication lists:
- LGALS3 (Galectin-3): listed by ConnectomeDB2025; inferred from the human pair; PMID 28731466

Receptor: MUC1